Organism: Chitinophaga arvensicola. Proteins placed by automatic annotation (unreviewed entries).

Sub-pathway: glycine from L-serine
Step 1 of 1: glycine hydroxymethyltransferase (EC 2.1.2.1). Genes: glyA (SAMN04488122_1336, A0A1I0QAJ8), glyA (SAMN04488122_3470, A0A1I0RVD5)
  (6R)-5,10-methylene-5,6,7,8-tetrahydrofolate + glycine + H2O = (6S)-5,6,7,8-tetrahydrofolate + L-serine [RHEA:15481]

Pathway: glycine biosynthesis (amino-acid biosynthesis) in Chitinophaga arvensicola.
